EMBL GEMs Geosporobacter ferrireducens IRF9: Valine, leucine and isoleucine degradation
Organism: Geosporobacter ferrireducens IRF9
7 reactions and 7 genes.
The model file names no subsystems; reactions are grouped by the subsystem or pathway that their identifiers have in BiGG, VMH, KEGG or MetaCyc, so a group may be only a fragment of its pathway.

- H2O + 2-Methylprop-2-enoyl-CoA → (S)-3-Hydroxyisobutyryl-CoA in the cytosol. 3-hydroxyacyl-CoA dehydratase (3-hydroxyisobutyryl-CoA) (mitochondria) (EC 4.2.1.17), no gene assigned.
- H2O + Trans-2-Methylbut-2-enoyl-CoA ⇌ (S)-3-Hydroxy-2-methylbutyryl-CoA in the cytosol. 2 Methylprop 2 enoyl CoA  2 Methylbut 2 enoyl CoA (EC 4.2.1.17), no gene assigned.
- NAD+ + (S)-3-Hydroxy-2-methylbutyryl-CoA ⇌ H+ + NADH + 2-Methyl-3-acetoacetyl-CoA in the cytosol. 3 hydroxyacyl CoA dehydrogenase  2 Methylacetoacetyl CoA (EC 1.1.1.35), encoded by WP_083273629.1.
- CoA + 2-Methyl-3-acetoacetyl-CoA → Acetyl-CoA + Propanoyl-CoA in the cytosol. 2-Methylacetyl-CoA thiolase (EC 2.3.1.9), encoded by WP_069976446.1 or WP_069981505.1.
- 4-Methyl-2-oxopentanoate + CoA + NAD+ → CO2 + NADH + Isovaleryl-CoA in the cytosol. 2-oxoisovalerate dehydrogenase (acylating; 4-methyl-2-oxopentaoate) (EC 1.2.1.25), encoded by WP_069978452.1 and WP_069978453.1 and WP_069978456.1 and WP_069980814.1.
- 3-Methyl-2-oxobutanoate + CoA + NAD+ → CO2 + NADH + Isobutyryl-CoA in the cytosol. 2-oxoisovalerate dehydrogenase (acylating; 3-methyl-2-oxobutanoate) (EC 1.2.1.25), encoded by WP_069978452.1 and WP_069978453.1 and WP_069978456.1 and WP_069980814.1.
- (S)-3-Methyl-2-oxopentanoate + CoA + NAD+ → CO2 + NADH + 2-Methylbutanoyl-CoA in the cytosol. 2-oxoisovalerate dehydrogenase (acylating; 3-methyl-2-oxopentanoate) (EC 1.2.1.25), encoded by WP_069978452.1 and WP_069978453.1 and WP_069978456.1 and WP_069980814.1.

Genes: WP_083273629.1, WP_069976446.1, WP_069981505.1, WP_069978452.1, WP_069978453.1, WP_069978456.1, WP_069980814.1